Organism: Pseudomonas baltica. Proteins placed by automatic annotation (unreviewed entries).

Sub-pathway: cob(II)yrinate a,c-diamide from sirohydrochlorin (anaerobic route)
Step 6 of 10: cobalt-precorrin-5B (C(1))-methyltransferase (EC 2.1.1.195). Genes: cbiD (H7993_18625, A0A7X1KVE3)
  Co-precorrin-5B + S-adenosyl-L-methionine = Co-precorrin-6A + S-adenosyl-L-homocysteine [RHEA:26285]

Sub-pathway: precorrin-2 from uroporphyrinogen III
Step 1 of 1: uroporphyrinogen-III C-methyltransferase (EC 2.1.1.107); precorrin-2 dehydrogenase (EC 1.3.1.76); sirohydrochlorin ferrochelatase (EC 4.99.1.4). Genes: cobA (H7993_01695, A0A7X1G258)
  uroporphyrinogen III + 2 S-adenosyl-L-methionine = precorrin-2 + 2 S-adenosyl-L-homocysteine + H(+) [RHEA:32459]
  precorrin-2 + NAD(+) = sirohydrochlorin + NADH + 2 H(+) [RHEA:15613]
  siroheme + 2 H(+) = sirohydrochlorin + Fe(2+) [RHEA:24360]

Sub-pathway: cob(II)yrinate a,c-diamide from precorrin-2 (aerobic route)
Step 1 of 10: precorrin-2 C(20)-methyltransferase (EC 2.1.1.130). Genes: H7993_18605 (A0A7X1KV32)
  precorrin-2 + S-adenosyl-L-methionine = precorrin-3A + S-adenosyl-L-homocysteine + H(+) [RHEA:16841]
Step 9 of 10: hydrogenobyrinic acid a,c-diamide synthase (glutamine-hydrolyzing) (EC 6.3.5.9). Genes: cobB (H7993_05710, A0A7X1G3M2)
  hydrogenobyrinate + 2 L-glutamine + 2 ATP + 2 H2O = hydrogenobyrinate a,c-diamide + 2 L-glutamate + 2 ADP + 2 phosphate + 2 H(+) [RHEA:12544]

Sub-pathway: adenosylcobalamin from cob(II)yrinate a,c-diamide
Step 2 of 7: corrinoid adenosyltransferase (EC 2.5.1.17). Genes: cobO (H7993_05715, A0A7X1G3P0), H7993_08255 (A0A7X1G4M1)
  2 cob(II)yrinate a,c diamide + reduced [electron-transfer flavoprotein] + 2 ATP = 2 adenosylcob(III)yrinate a,c-diamide + 2 triphosphate + oxidized [electron-transfer flavoprotein] + 3 H(+) [RHEA:11528]
  2 cob(II)alamin + reduced [electron-transfer flavoprotein] + 2 ATP = 2 adenosylcob(III)alamin + 2 triphosphate + oxidized [electron-transfer flavoprotein] + 3 H(+) [RHEA:28671]
Step 5 of 7: adenosylcobinamide-phosphate guanylyltransferase (EC 2.7.7.62); adenosylcobinamide kinase (EC 2.7.1.156). Genes: cobU (H7993_05685, A0A7X1KSU9)
  adenosylcob(III)inamide phosphate + GTP + H(+) = adenosylcob(III)inamide-GDP + diphosphate [RHEA:22712]
  adenosylcob(III)inamide + GTP = adenosylcob(III)inamide phosphate + GDP + H(+) [RHEA:15765]
  adenosylcob(III)inamide + ATP = adenosylcob(III)inamide phosphate + ADP + H(+) [RHEA:15769]
Step 7 of 7: adenosylcobinamide-GDP ribazoletransferase (EC 2.7.8.26). Genes: cobS (H7993_05670, A0A7X1KSP2)
  alpha-ribazole 5'-phosphate + adenosylcob(III)inamide-GDP = adenosylcob(III)alamin 5'-phosphate + GMP + H(+) [RHEA:23560]
  alpha-ribazole + adenosylcob(III)inamide-GDP = adenosylcob(III)alamin + GMP + H(+) [RHEA:16049]

Not placed at a step:
Member: threonine-phosphate decarboxylase (EC 4.1.1.81). Genes: H7993_05695 (A0A7X1G4Z8)
  O-phospho-L-threonine + H(+) = (R)-1-aminopropan-2-yl phosphate + CO2 [RHEA:11492]
Other members. Genes: cobM (H7993_02640, A0A7X1G2J6), cobD (H7993_05700, A0A7X1G3M5), cobQ (H7993_05690, A0A7X1G3Q3), H7993_18630 (A0A7X1G8H1), cobJ (H7993_18600, A0A7X1G8J9), H7993_18610 (A0A7X1KV10), cbiE (H7993_18620, A0A7X1KV13)

Pathway: adenosylcobalamin biosynthesis (cofactor biosynthesis) in Pseudomonas baltica.
